Organism: Oryza glaberrima
Source: PlantRegMap (part 2 of 4)

Genes with the motif in their promoter, continued:
EPlOGLG00000032434 EPlOGLG00000032435 EPlOGLG00000032437 EPlOGLG00000032438 EPlOGLG00000032439 EPlOGLG00000032441 EPlOGLG00000032444 EPlOGLG00000032446 EPlOGLG00000032447 EPlOGLG00000032448 EPlOGLG00000032475 EPlOGLG00000032504 EPlOGLG00000032510 EPlOGLG00000032524 EPlOGLG00000032527 EPlOGLG00000032551 EPlOGLG00000032568 EPlOGLG00000032641 EPlOGLG00000032648 EPlOGLG00000032651 EPlOGLG00000032658 EPlOGLG00000032663 EPlOGLG00000032675 EPlOGLG00000032686 EPlOGLG00000032687
EPlOGLG00000032706 EPlOGLG00000032717 EPlOGLG00000032725 EPlOGLG00000032733 EPlOGLG00000032744 EPlOGLG00000032758 EPlOGLG00000032814 EPlOGLG00000032875 EPlOGLG00000032886 EPlOGLG00000032897 EPlOGLG00000032965 EPlOGLG00000033019 EPlOGLG00000033020 EPlOGLG00000033033 EPlOGLG00000033084 EPlOGLG00000033090 EPlOGLG00000033111 EPlOGLG00000033151 EPlOGLG00000033172 EPlOGLG00000033209 EPlOGLG00000033254 EPlOGLG00000033271 EPlOGLG00000033346 EPlOGLG00000033363 EPlOGLG00000033381
EPlOGLG00000033410 EPlOGLG00000033418 EPlOGLG00000033422 EPlOGLG00000033432 EPlOGLG00000033433 EPlOGLG00000033436 EPlOGLG00000033442 EPlOGLG00000033449 EPlOGLG00000033462 EPlOGLG00000033469 EPlOGLG00000033481 EPlOGLG00000033483 EPlOGLG00000033537 EPlOGLG00000033549 EPlOGLG00000033566 EPlOGLG00000033577 EPlOGLG00000033594 EPlOGLG00000033595 EPlOGLG00000033597 EPlOGLG00000033598 EPlOGLG00000033606 EPlOGLG00000033614 EPlOGLG00000033620 EPlOGLG00000033631 EPlOGLG00000033668
EPlOGLG00000033669 EPlOGLG00000033670 EPlOGLG00000033678 EPlOGLG00000033690 EPlOGLG00000033698 EPlOGLG00000033710 EPlOGLG00000033714 EPlOGLG00000033718 EPlOGLG00000033719 EPlOGLG00000033721 EPlOGLG00000033737 EPlOGLG00000033741 EPlOGLG00000033742 EPlOGLG00000033756 EPlOGLG00000033765 EPlOGLG00000033768 EPlOGLG00000033774 EPlOGLG00000033779 EPlOGLG00000033781 EPlOGLG00000033783 EPlOGLG00000033784 EPlOGLG00000033785 EPlOGLG00000033817 EPlOGLG00000033831 EPlOGLG00000033845
EPlOGLG00000033860 EPlOGLG00000033869 EPlOGLG00000033883 EPlOGLG00000033886 EPlOGLG00000033887 EPlOGLG00000033891 EPlOGLG00000033902 EPlOGLG00000033908 EPlOGLG00000033916 EPlOGLG00000033923 EPlOGLG00000033931 EPlOGLG00000033941 EPlOGLG00000033945 EPlOGLG00000033950 EPlOGLG00000033974 EPlOGLG00000033996 EPlOGLG00000034021 EPlOGLG00000034023 EPlOGLG00000034026 EPlOGLG00000034041 EPlOGLG00000034046 EPlOGLG00000034058 EPlOGLG00000034061 EPlOGLG00000034066 EPlOGLG00000034071
EPlOGLG00000034077 EPlOGLG00000034083 EPlOGLG00000034093 EPlOGLG00000034099 EPlOGLG00000034134 EPlOGLG00000034139 EPlOGLG00000034141 EPlOGLG00000034145 EPlOGLG00000034152 EPlOGLG00000034162 EPlOGLG00000034163 EPlOGLG00000034169 EPlOGLG00000034184 EPlOGLG00000034186 EPlOGLG00000034190 EPlOGLG00000034195 EPlOGLG00000034210 EPlOGLG00000034224 EPlOGLG00000034225 EPlOGLG00000034234 EPlOGLG00000034238 EPlOGLG00000034252 EPlOGLG00000034261 EPlOGLG00000034269 EPlOGLG00000034292
EPlOGLG00000034305 EPlOGLG00000034310 EPlOGLG00000034320 EPlOGLG00000034337 EPlOGLG00000034343 EPlOGLG00000034358 EPlOGLG00000034360 EPlOGLG00000034401 EPlOGLG00000034408 EPlOGLG00000034423 EPlOGLG00000034438 EPlOGLG00000034445 EPlOGLG00000034457 EPlOGLG00000034463 EPlOGLG00000034470 EPlOGLG00000034471 EPlOGLG00000034473 EPlOGLG00000034475 EPlOGLG00000034486 EPlOGLG00000034498 EPlOGLG00000034520 EPlOGLG00000034524 EPlOGLG00000034526 EPlOGLG00000034532 EPlOGLG00000034550
EPlOGLG00000034558 EPlOGLG00000034559 EPlOGLG00000034561 EPlOGLG00000034570 EPlOGLG00000034572 EPlOGLG00000034579 EPlOGLG00000034633 EPlOGLG00000034670 EPlOGLG00000034695 EPlOGLG00000034707 EPlOGLG00000034788 EPlOGLG00000034838 EPlOGLG00000034868 EPlOGLG00000034881 EPlOGLG00000034918 EPlOGLG00000034939 EPlOGLG00000035002 EPlOGLG00000035006 EPlOGLG00000035015 EPlOGLG00000035024 EPlOGLG00000035028 EPlOGLG00000035063 EPlOGLG00000035068 EPlOGLG00000035105 EPlOGLG00000035137
EPlOGLG00000035181 EPlOGLG00000035193 EPlOGLG00000035218 EPlOGLG00000035232 EPlOGLG00000035313 EPlOGLG00000035345 EPlOGLG00000035355 EPlOGLG00000035376 EPlOGLG00000035378 EPlOGLG00000035434 EPlOGLG00000035458 EPlOGLG00000035463 EPlOGLG00000035473 EPlOGLG00000035474 EPlOGLG00000035498 EPlOGLG00000035500 EPlOGLG00000035575 EPlOGLG00000035582 EPlOGLG00000035614 EPlOGLG00000035621 EPlOGLG00000035652 EPlOGLG00000035656 EPlOGLG00000035703 EPlOGLG00000035707 EPlOGLG00000035726
EPlOGLG00000035830 EPlOGLG00000035848 EPlOGLG00000035860 EPlOGLG00000035873 EPlOGLG00000035878 EPlOGLG00000035915 EPlOGLG00000035986 EPlOGLG00000036059 EPlOGLG00000036066 EPlOGLG00000036073 EPlOGLG00000036075 EPlOGLG00000036079 EPlOGLG00000036130 EPlOGLG00000036140 EPlOGLG00000036141 EPlOGLG00000036142 EPlOGLG00000036146 EPlOGLG00000036148 EPlOGLG00000036149 EPlOGLG00000036153 EPlOGLG00000036158 EPlOGLG00000036160 EPlOGLG00000036210 EPlOGLG00000036247 EPlOGLG00000036286
EPlOGLG00000036292 EPlOGLG00000036349 EPlOGLG00000036353 EPlOGLG00000036359 EPlOGLG00000036396 EPlOGLG00000036415 EPlOGLG00000036417 EPlOGLG00000036422 EPlOGLG00000036433 EPlOGLG00000036560 EPlOGLG00000036730 EPlOGLG00000036742 EPlOGLG00000036753 EPlOGLG00000036776 EPlOGLG00000036817 EPlOGLG00000036824 EPlOGLG00000036835 EPlOGLG00000036872 EPlOGLG00000036975 EPlOGLG00000036978 EPlOGLG00000037076 EPlOGLG00000037086 EPlOGLG00000037134 EPlOGLG00000037147 EPlOGLG00000037179
EPlOGLG00000037198 EPlOGLG00000037203 EPlOGLG00000037217 EPlOGLG00000037253 EPlOGLG00000037343 EPlOGLG00000037374 EPlOGLG00000037501 EPlOGLG00000037541 EPlOGLG00000037593 EPlOGLG00000037631 EPlOGLG00000037638 EPlOGLG00000037650 EPlOGLG00000037655 EPlOGLG00000037656 EPlOGLG00000037687 EPlOGLG00000037708 EPlOGLG00000037853 EPlOGLG00000037882 EPlOGLG00000037908 EPlOGLG00000037909 EPlOGLG00000037948 EPlOGLG00000037970 EPlOGLG00000038030 EPlOGLG00000038142 EPlOGLG00000038143
EPlOGLG00000038157 EPlOGLG00000038171 EPlOGLG00000038172 EPlOGLG00000038180 EPlOGLG00000038193 EPlOGLG00000038194 EPlOGLG00000038206 EPlOGLG00000038211 EPlOGLG00000038252 EPlOGLG00000038353 EPlOGLG00000038373 EPlOGLG00000038449 EPlOGLG00000038503 EPlOGLG00000038509 EPlOGLG00000038561 EPlOGLG00000038583 EPlOGLG00000038644 EPlOGLG00000038645 EPlOGLG00000038648 EPlOGLG00000038649 EPlOGLG00000038651 EPlOGLG00000038652 EPlOGLG00000038653 EPlOGLG00000038654 EPlOGLG00000038655
EPlOGLG00000038658 EPlOGLG00000038659 EPlOGLG00000038661 EPlOGLG00000038678 EPlOGLG00000038724 EPlOGLG00000038802 EPlOGLG00000038846 EPlOGLG00000038857 EPlOGLG00000038880 EPlOGLG00000038888 EPlOGLG00000038895 EPlOGLG00000038897 EPlOGLG00000038921 EPlOGLG00000038934 EPlOGLG00000038935 EPlOGLG00000038965 EPlOGLG00000038970 EPlOGLG00000039007 EPlOGLG00000039032 EPlOGLG00000039204 EPlOGLG00000039206 EPlOGLG00000039269 EPlOGLG00000039443 EPlOGLG00000039554 EPlOGLG00000039575
EPlOGLG00000039583 EPlOGLG00000039588 EPlOGLG00000039612 EPlOGLG00000039621 EPlOGLG00000039654 EPlOGLG00000039665 EPlOGLG00000039678 EPlOGLG00000039721 EPlOGLG00000039760 EPlOGLG00000039784 EPlOGLG00000039788 EPlOGLG00000039792 EPlOGLG00000039798 EPlOGLG00000039826 EPlOGLG00000039833 EPlOGLG00000039841 EPlOGLG00000039860 EPlOGLG00000039887 EPlOGLG00000039948 EPlOGLG00000040078 EPlOGLG00000040135 EPlOGLG00000040152 EPlOGLG00000040220 EPlOGLG00000040323 EPlOGLG00000040334
EPlOGLG00000040349 EPlOGLG00000040354 EPlOGLG00000040357 EPlOGLG00000040364 EPlOGLG00000040389 EPlOGLG00000040403 EPlOGLG00000040406 EPlOGLG00000040410 EPlOGLG00000040446 EPlOGLG00000040455 EPlOGLG00000040480 EPlOGLG00000040486 EPlOGLG00000040512 EPlOGLG00000040586 EPlOGLG00000040588 EPlOGLG00000040601 EPlOGLG00000040695 EPlOGLG00000040696 EPlOGLG00000040699 EPlOGLG00000040706 EPlOGLG00000040724 EPlOGLG00000040795 EPlOGLG00000040801 EPlOGLG00000040809 EPlOGLG00000040846
EPlOGLG00000040860 EPlOGLG00000040922 EPlOGLG00000040986 EPlOGLG00000040995 EPlOGLG00000041007 EPlOGLG00000041013 EPlOGLG00000041021 EPlOGLG00000041025 EPlOGLG00000041040 EPlOGLG00000041045 EPlOGLG00000041063 EPlOGLG00000041075 EPlOGLG00000041082 EPlOGLG00000041083 EPlOGLG00000041104 EPlOGLG00000041133 G17-1 G17-2 G27-6 MCM7 Ogla0116K10.2 ORGLA01G0002300 ORGLA01G0002700 ORGLA01G0003500 ORGLA01G0003600
ORGLA01G0003800 ORGLA01G0004000 ORGLA01G0005100 ORGLA01G0005300 ORGLA01G0005900 ORGLA01G0008300 ORGLA01G0009800 ORGLA01G0009900 ORGLA01G0010000 ORGLA01G0012400 ORGLA01G0012600 ORGLA01G0013100 ORGLA01G0013200 ORGLA01G0013400 ORGLA01G0013700 ORGLA01G0013800 ORGLA01G0013900 ORGLA01G0014300 ORGLA01G0015000 ORGLA01G0016100 ORGLA01G0016700 ORGLA01G0018700 ORGLA01G0020300 ORGLA01G0021000 ORGLA01G0021800
ORGLA01G0021900 ORGLA01G0022200 ORGLA01G0027100 ORGLA01G0027700 ORGLA01G0028900 ORGLA01G0031900 ORGLA01G0033000 ORGLA01G0033100 ORGLA01G0033600 ORGLA01G0034200 ORGLA01G0036200 ORGLA01G0037300 ORGLA01G0037600 ORGLA01G0038800 ORGLA01G0039100 ORGLA01G0039200 ORGLA01G0040400 ORGLA01G0040500 ORGLA01G0041000 ORGLA01G0041600 ORGLA01G0042200 ORGLA01G0042400 ORGLA01G0042500 ORGLA01G0043900 ORGLA01G0044300
ORGLA01G0044500 ORGLA01G0045400 ORGLA01G0045800 ORGLA01G0046500 ORGLA01G0047100 ORGLA01G0048000 ORGLA01G0048300 ORGLA01G0048700 ORGLA01G0049200 ORGLA01G0049300 ORGLA01G0049700 ORGLA01G0049900 ORGLA01G0050800 ORGLA01G0051200 ORGLA01G0053900 ORGLA01G0056600 ORGLA01G0056900 ORGLA01G0058200 ORGLA01G0058400 ORGLA01G0059000 ORGLA01G0059100 ORGLA01G0060100 ORGLA01G0060400 ORGLA01G0060500 ORGLA01G0060700
ORGLA01G0061200 ORGLA01G0061300 ORGLA01G0061400 ORGLA01G0062400 ORGLA01G0063900 ORGLA01G0064000 ORGLA01G0067500 ORGLA01G0068400 ORGLA01G0068800 ORGLA01G0069500 ORGLA01G0069600 ORGLA01G0070100 ORGLA01G0070300 ORGLA01G0071100 ORGLA01G0071200 ORGLA01G0074000 ORGLA01G0074300 ORGLA01G0075100 ORGLA01G0076000 ORGLA01G0076500 ORGLA01G0077500 ORGLA01G0077600 ORGLA01G0077800 ORGLA01G0078000 ORGLA01G0080400
ORGLA01G0080700 ORGLA01G0080900 ORGLA01G0081100 ORGLA01G0081200 ORGLA01G0081900 ORGLA01G0082800 ORGLA01G0083000 ORGLA01G0084400 ORGLA01G0084500 ORGLA01G0086800 ORGLA01G0087000 ORGLA01G0087800 ORGLA01G0088600 ORGLA01G0088700 ORGLA01G0088800 ORGLA01G0089800 ORGLA01G0090800 ORGLA01G0091300 ORGLA01G0092700 ORGLA01G0094500 ORGLA01G0096300 ORGLA01G0096600 ORGLA01G0097000 ORGLA01G0097500 ORGLA01G0097600
ORGLA01G0099500 ORGLA01G0099900 ORGLA01G0100500 ORGLA01G0100800 ORGLA01G0101300 ORGLA01G0101500 ORGLA01G0102100 ORGLA01G0102500 ORGLA01G0102600 ORGLA01G0104500 ORGLA01G0104600 ORGLA01G0104900 ORGLA01G0105000 ORGLA01G0105400 ORGLA01G0106600 ORGLA01G0108100 ORGLA01G0108200 ORGLA01G0108500 ORGLA01G0109900 ORGLA01G0111000 ORGLA01G0111900 ORGLA01G0112500 ORGLA01G0114500 ORGLA01G0114600 ORGLA01G0115400
ORGLA01G0115600 ORGLA01G0116200 ORGLA01G0116700 ORGLA01G0118700 ORGLA01G0119000 ORGLA01G0121600 ORGLA01G0122300 ORGLA01G0125500 ORGLA01G0126000 ORGLA01G0126100 ORGLA01G0126400 ORGLA01G0127500 ORGLA01G0129400 ORGLA01G0129500 ORGLA01G0130000 ORGLA01G0130600 ORGLA01G0131000 ORGLA01G0132500 ORGLA01G0133900 ORGLA01G0134000 ORGLA01G0134300 ORGLA01G0135500 ORGLA01G0136700 ORGLA01G0138000 ORGLA01G0140500
ORGLA01G0142800 ORGLA01G0144200 ORGLA01G0144800 ORGLA01G0147700 ORGLA01G0148100 ORGLA01G0149300 ORGLA01G0150000 ORGLA01G0150100 ORGLA01G0151900 ORGLA01G0152300 ORGLA01G0153000 ORGLA01G0153500 ORGLA01G0153800 ORGLA01G0153900 ORGLA01G0154200 ORGLA01G0155100 ORGLA01G0155800 ORGLA01G0157400 ORGLA01G0157900 ORGLA01G0158200 ORGLA01G0158700 ORGLA01G0159000 ORGLA01G0159900 ORGLA01G0160100 ORGLA01G0160700
ORGLA01G0161600 ORGLA01G0162700 ORGLA01G0163000 ORGLA01G0163200 ORGLA01G0163300 ORGLA01G0163400 ORGLA01G0163800 ORGLA01G0164100 ORGLA01G0164700 ORGLA01G0165200 ORGLA01G0167300 ORGLA01G0168300 ORGLA01G0169100 ORGLA01G0170300 ORGLA01G0171400 ORGLA01G0174900 ORGLA01G0175000 ORGLA01G0175400 ORGLA01G0175800 ORGLA01G0176100 ORGLA01G0176200 ORGLA01G0177100 ORGLA01G0177400 ORGLA01G0177700 ORGLA01G0178900
ORGLA01G0179400 ORGLA01G0180600 ORGLA01G0180900 ORGLA01G0181800 ORGLA01G0182300 ORGLA01G0182800 ORGLA01G0184000 ORGLA01G0185600 ORGLA01G0185900 ORGLA01G0186000 ORGLA01G0187500 ORGLA01G0190400 ORGLA01G0191300 ORGLA01G0192400 ORGLA01G0193400 ORGLA01G0193900 ORGLA01G0194200 ORGLA01G0196800 ORGLA01G0197200 ORGLA01G0197400 ORGLA01G0197700 ORGLA01G0198300 ORGLA01G0198600 ORGLA01G0201400 ORGLA01G0201800
ORGLA01G0203600 ORGLA01G0204000 ORGLA01G0204200 ORGLA01G0204400 ORGLA01G0205900 ORGLA01G0206700 ORGLA01G0207900 ORGLA01G0208600 ORGLA01G0208900 ORGLA01G0209000 ORGLA01G0213600 ORGLA01G0214000 ORGLA01G0215600 ORGLA01G0217800 ORGLA01G0219200 ORGLA01G0222600 ORGLA01G0222900 ORGLA01G0223200 ORGLA01G0223900 ORGLA01G0224000 ORGLA01G0224700 ORGLA01G0226300 ORGLA01G0227100 ORGLA01G0227400 ORGLA01G0229500
ORGLA01G0232300 ORGLA01G0232600 ORGLA01G0234300 ORGLA01G0235100 ORGLA01G0235500 ORGLA01G0236900 ORGLA01G0239800 ORGLA01G0244300 ORGLA01G0244900 ORGLA01G0245400 ORGLA01G0245600 ORGLA01G0246400 ORGLA01G0247000 ORGLA01G0248100 ORGLA01G0249300 ORGLA01G0250400 ORGLA01G0250500 ORGLA01G0252200 ORGLA01G0253300 ORGLA01G0254900 ORGLA01G0255600 ORGLA01G0256300 ORGLA01G0256700 ORGLA01G0258100 ORGLA01G0259000
ORGLA01G0261000 ORGLA01G0261200 ORGLA01G0263400 ORGLA01G0265200 ORGLA01G0266300 ORGLA01G0266400 ORGLA01G0266500 ORGLA01G0268400 ORGLA01G0269800 ORGLA01G0270400 ORGLA01G0271700 ORGLA01G0273500 ORGLA01G0276000 ORGLA01G0278900 ORGLA01G0279300 ORGLA01G0280300 ORGLA01G0281300 ORGLA01G0281900 ORGLA01G0282100 ORGLA01G0282400 ORGLA01G0282500 ORGLA01G0282600 ORGLA01G0282700 ORGLA01G0284100 ORGLA01G0284700
ORGLA01G0284900 ORGLA01G0285000 ORGLA01G0288000 ORGLA01G0289100 ORGLA01G0293300 ORGLA01G0293500 ORGLA01G0294100 ORGLA01G0294600 ORGLA01G0295900 ORGLA01G0296200 ORGLA01G0297000 ORGLA01G0298100 ORGLA01G0298700 ORGLA01G0298800 ORGLA01G0298900 ORGLA01G0300600 ORGLA01G0301100 ORGLA01G0302100 ORGLA01G0302700 ORGLA01G0303400 ORGLA01G0304100 ORGLA01G0304400 ORGLA01G0304500 ORGLA01G0305100 ORGLA01G0305600
ORGLA01G0307900 ORGLA01G0308600 ORGLA01G0309600 ORGLA01G0310000 ORGLA01G0310400 ORGLA01G0311800 ORGLA01G0311900 ORGLA01G0313100 ORGLA01G0316400 ORGLA01G0316600 ORGLA01G0318300 ORGLA01G0319000 ORGLA01G0320600 ORGLA01G0321800 ORGLA01G0323400 ORGLA01G0324200 ORGLA01G0324900 ORGLA01G0325400 ORGLA01G0325700 ORGLA01G0327900 ORGLA01G0328000 ORGLA01G0328300 ORGLA01G0328900 ORGLA01G0331600 ORGLA01G0332400
ORGLA01G0332600 ORGLA01G0334000 ORGLA01G0334100 ORGLA01G0334700 ORGLA01G0335200 ORGLA01G0335300 ORGLA01G0337000 ORGLA01G0339800 ORGLA01G0341000 ORGLA01G0342200 ORGLA01G0342700 ORGLA01G0343100 ORGLA01G0343700 ORGLA01G0343800 ORGLA01G0344000 ORGLA01G0345900 ORGLA01G0346000 ORGLA01G0348400 ORGLA01G0349000 ORGLA01G0349500 ORGLA01G0349900 ORGLA01G0353200 ORGLA01G0353400 ORGLA01G0354300 ORGLA01G0354400
ORGLA01G0354900 ORGLA01G0355200 ORGLA01G0357900 ORGLA01G0358800 ORGLA01G0358900 ORGLA01G0359900 ORGLA01G0360300 ORGLA01G0361100 ORGLA01G0361200 ORGLA01G0365100 ORGLA01G0365700 ORGLA01G0366600 ORGLA01G0367400 ORGLA01G0368900 ORGLA01G0369500 ORGLA01G0370800 ORGLA01G0374500 ORGLA01G0374600 ORGLA01G0375600 ORGLA01G0377100 ORGLA01G0377200 ORGLA01G0378200 ORGLA01G0379500 ORGLA01G0379600 ORGLA01G0379900
ORGLA01G0383000 ORGLA01G0383400 ORGLA01G0384300 ORGLA01G0386800 ORGLA01G0388300 ORGLA01G0389600 ORGLA01G0390600 ORGLA01G0390700 ORGLA01G0391400 ORGLA01G0391900 ORGLA01G0397400 ORGLA01G0398500 ORGLA01G0398800 ORGLA01G0399000 ORGLA01G0401100 ORGLA01G0401200 ORGLA01G0402100 ORGLA01G0402800 ORGLA01G0405600 ORGLA01G0406300 ORGLA01G0406500 ORGLA01G0406600 ORGLA01G0407500 ORGLA01G0408000 ORGLA01G0408400
ORGLA01G0408900 ORGLA01G0409100 ORGLA01G0409500 ORGLA01G0412600 ORGLA01G0412700 ORGLA01G0412800 ORGLA02G0000600 ORGLA02G0000700 ORGLA02G0000800 ORGLA02G0002100 ORGLA02G0002600 ORGLA02G0002800 ORGLA02G0003200 ORGLA02G0004700 ORGLA02G0005000 ORGLA02G0005600 ORGLA02G0005900 ORGLA02G0006100 ORGLA02G0006800 ORGLA02G0006900 ORGLA02G0008500 ORGLA02G0009600 ORGLA02G0009700 ORGLA02G0010100 ORGLA02G0011100
ORGLA02G0011200 ORGLA02G0011500 ORGLA02G0011600 ORGLA02G0012100 ORGLA02G0012200 ORGLA02G0013500 ORGLA02G0014100 ORGLA02G0014400 ORGLA02G0015700 ORGLA02G0015900 ORGLA02G0016100 ORGLA02G0016600 ORGLA02G0016800 ORGLA02G0017000 ORGLA02G0017500 ORGLA02G0017900 ORGLA02G0021000 ORGLA02G0023300 ORGLA02G0023400 ORGLA02G0026900 ORGLA02G0028400 ORGLA02G0028700 ORGLA02G0029700 ORGLA02G0029900 ORGLA02G0030400
ORGLA02G0030500 ORGLA02G0030800 ORGLA02G0031800 ORGLA02G0032500 ORGLA02G0033200 ORGLA02G0033400 ORGLA02G0034100 ORGLA02G0035200 ORGLA02G0035300 ORGLA02G0035600 ORGLA02G0036100 ORGLA02G0036300 ORGLA02G0036500 ORGLA02G0037400 ORGLA02G0037500 ORGLA02G0037800 ORGLA02G0040800 ORGLA02G0041100 ORGLA02G0041500 ORGLA02G0041800 ORGLA02G0042300 ORGLA02G0043800 ORGLA02G0044300 ORGLA02G0044500 ORGLA02G0045600
ORGLA02G0046200 ORGLA02G0046400 ORGLA02G0046800 ORGLA02G0048300 ORGLA02G0048900 ORGLA02G0050500 ORGLA02G0051300 ORGLA02G0052000 ORGLA02G0052200 ORGLA02G0053600 ORGLA02G0053700 ORGLA02G0054100 ORGLA02G0055700 ORGLA02G0056500 ORGLA02G0057500 ORGLA02G0057700 ORGLA02G0059200 ORGLA02G0060100 ORGLA02G0060700 ORGLA02G0061800 ORGLA02G0062500 ORGLA02G0063000 ORGLA02G0063200 ORGLA02G0063800 ORGLA02G0064400
ORGLA02G0065000 ORGLA02G0065100 ORGLA02G0068000 ORGLA02G0070500 ORGLA02G0071100 ORGLA02G0071800 ORGLA02G0072600 ORGLA02G0073300 ORGLA02G0075200 ORGLA02G0075800 ORGLA02G0076300 ORGLA02G0076700 ORGLA02G0076800 ORGLA02G0077500 ORGLA02G0077700 ORGLA02G0077800 ORGLA02G0077900 ORGLA02G0080700 ORGLA02G0081600 ORGLA02G0081900 ORGLA02G0083000 ORGLA02G0083500 ORGLA02G0084600 ORGLA02G0084800 ORGLA02G0086700
ORGLA02G0087300 ORGLA02G0087700 ORGLA02G0088700 ORGLA02G0088800 ORGLA02G0092100 ORGLA02G0092200 ORGLA02G0094300 ORGLA02G0094900 ORGLA02G0096100 ORGLA02G0096500 ORGLA02G0098000 ORGLA02G0098100 ORGLA02G0099200 ORGLA02G0100300 ORGLA02G0101800 ORGLA02G0101900 ORGLA02G0102900 ORGLA02G0103500 ORGLA02G0103700 ORGLA02G0104000 ORGLA02G0104200 ORGLA02G0105600 ORGLA02G0106900 ORGLA02G0108300 ORGLA02G0108500
ORGLA02G0109000 ORGLA02G0109200 ORGLA02G0110800 ORGLA02G0110900 ORGLA02G0111600 ORGLA02G0112000 ORGLA02G0113400 ORGLA02G0113500 ORGLA02G0114200 ORGLA02G0115400 ORGLA02G0115700 ORGLA02G0115800 ORGLA02G0117500 ORGLA02G0118300 ORGLA02G0119300 ORGLA02G0119400 ORGLA02G0121100 ORGLA02G0122200 ORGLA02G0123600 ORGLA02G0125100 ORGLA02G0126600 ORGLA02G0126800 ORGLA02G0126900 ORGLA02G0127200 ORGLA02G0127500
ORGLA02G0127600 ORGLA02G0128400 ORGLA02G0129800 ORGLA02G0131500 ORGLA02G0132100 ORGLA02G0133200 ORGLA02G0133300 ORGLA02G0133900 ORGLA02G0135100 ORGLA02G0135900 ORGLA02G0136900 ORGLA02G0137200 ORGLA02G0138400 ORGLA02G0139600 ORGLA02G0145200 ORGLA02G0149400 ORGLA02G0150800 ORGLA02G0151100 ORGLA02G0152700 ORGLA02G0153600 ORGLA02G0154700 ORGLA02G0154900 ORGLA02G0155100 ORGLA02G0155400 ORGLA02G0156400
ORGLA02G0157800 ORGLA02G0158600 ORGLA02G0160300 ORGLA02G0161200 ORGLA02G0161400 ORGLA02G0161500 ORGLA02G0162000 ORGLA02G0162300 ORGLA02G0165000 ORGLA02G0166400 ORGLA02G0167500 ORGLA02G0168600 ORGLA02G0173300 ORGLA02G0175000 ORGLA02G0175100 ORGLA02G0176500 ORGLA02G0177100 ORGLA02G0177400 ORGLA02G0179300 ORGLA02G0180400 ORGLA02G0180700 ORGLA02G0180900 ORGLA02G0181600 ORGLA02G0181800 ORGLA02G0184900
ORGLA02G0185900 ORGLA02G0186300 ORGLA02G0186400 ORGLA02G0186900 ORGLA02G0187000 ORGLA02G0187500 ORGLA02G0188400 ORGLA02G0190700 ORGLA02G0190900 ORGLA02G0191000 ORGLA02G0193800 ORGLA02G0195100 ORGLA02G0195800 ORGLA02G0198700 ORGLA02G0199300 ORGLA02G0200000 ORGLA02G0200800 ORGLA02G0201400 ORGLA02G0201700 ORGLA02G0201800 ORGLA02G0202300 ORGLA02G0205000 ORGLA02G0205100 ORGLA02G0205200 ORGLA02G0205800
ORGLA02G0206900 ORGLA02G0208600 ORGLA02G0211100 ORGLA02G0212900 ORGLA02G0213300 ORGLA02G0213400 ORGLA02G0213500 ORGLA02G0214700 ORGLA02G0215400 ORGLA02G0215700 ORGLA02G0218100 ORGLA02G0218200 ORGLA02G0218300 ORGLA02G0219600 ORGLA02G0220000 ORGLA02G0221700 ORGLA02G0222200 ORGLA02G0222300 ORGLA02G0223000 ORGLA02G0223200 ORGLA02G0225100 ORGLA02G0226300 ORGLA02G0228800 ORGLA02G0230400 ORGLA02G0231000
ORGLA02G0231500 ORGLA02G0231600 ORGLA02G0232100 ORGLA02G0232600 ORGLA02G0233000 ORGLA02G0233400 ORGLA02G0233600 ORGLA02G0234600 ORGLA02G0234800 ORGLA02G0236200 ORGLA02G0236300 ORGLA02G0238100 ORGLA02G0238300 ORGLA02G0239200 ORGLA02G0239300 ORGLA02G0240400 ORGLA02G0240500 ORGLA02G0240900 ORGLA02G0242900 ORGLA02G0243000 ORGLA02G0243100 ORGLA02G0244400 ORGLA02G0244800 ORGLA02G0246000 ORGLA02G0247500
ORGLA02G0247800 ORGLA02G0248700 ORGLA02G0249300 ORGLA02G0249800 ORGLA02G0251200 ORGLA02G0251400 ORGLA02G0252500 ORGLA02G0253200 ORGLA02G0253600 ORGLA02G0259100 ORGLA02G0259900 ORGLA02G0260700 ORGLA02G0261100 ORGLA02G0261800 ORGLA02G0262200 ORGLA02G0264200 ORGLA02G0264500 ORGLA02G0264800 ORGLA02G0269200 ORGLA02G0269700 ORGLA02G0269900 ORGLA02G0270000 ORGLA02G0271400 ORGLA02G0271800 ORGLA02G0273400
ORGLA02G0273500 ORGLA02G0274200 ORGLA02G0277300 ORGLA02G0277900 ORGLA02G0278500 ORGLA02G0280900 ORGLA02G0281600 ORGLA02G0282800 ORGLA02G0282900 ORGLA02G0283700 ORGLA02G0284000 ORGLA02G0284200 ORGLA02G0284300 ORGLA02G0285000 ORGLA02G0286300 ORGLA02G0286600 ORGLA02G0286900 ORGLA02G0287000 ORGLA02G0287400 ORGLA02G0287700 ORGLA02G0287900 ORGLA02G0288500 ORGLA02G0288600 ORGLA02G0289200 ORGLA02G0289300
ORGLA02G0290300 ORGLA02G0292100 ORGLA02G0292700 ORGLA02G0292900 ORGLA02G0293700 ORGLA02G0295000 ORGLA02G0296200 ORGLA02G0297000 ORGLA02G0297100 ORGLA02G0297300 ORGLA02G0301800 ORGLA02G0302200 ORGLA02G0302400 ORGLA02G0302800 ORGLA02G0304400 ORGLA02G0305300 ORGLA02G0305400 ORGLA02G0306400 ORGLA02G0306500 ORGLA02G0307500 ORGLA02G0308600 ORGLA02G0309200 ORGLA02G0309600 ORGLA02G0311300 ORGLA02G0311700
ORGLA02G0311800 ORGLA02G0312500 ORGLA02G0312800 ORGLA02G0314500 ORGLA02G0315200 ORGLA02G0316000 ORGLA02G0320000 ORGLA02G0320600 ORGLA02G0323200 ORGLA02G0323800 ORGLA02G0324200 ORGLA02G0325200 ORGLA02G0327600 ORGLA02G0327700 ORGLA02G0329100 ORGLA02G0329200 ORGLA02G0329900 ORGLA02G0330400 ORGLA02G0334100 ORGLA02G0334700 ORGLA02G0336400 ORGLA02G0340700 ORGLA02G0341200 ORGLA02G0341300 ORGLA02G0341400
ORGLA02G0342700 ORGLA02G0343700 ORGLA02G0344300 ORGLA02G0345200 ORGLA02G0345400 ORGLA02G0345900 ORGLA02G0346200 ORGLA02G0346300 ORGLA02G0346400 ORGLA02G0348500 ORGLA02G0348600 ORGLA02G0351200 ORGLA02G0353100 ORGLA02G0353200 ORGLA02G0353700 ORGLA02G0355000 ORGLA02G0355300 ORGLA02G0355900 ORGLA02G0356000 ORGLA02G0356800 ORGLA02G0359900 ORGLA02G0360000 ORGLA02G0360400 ORGLA02G0360900 ORGLA03G0000800
ORGLA03G0002400 ORGLA03G0003900 ORGLA03G0006700 ORGLA03G0006800 ORGLA03G0007800 ORGLA03G0010000 ORGLA03G0014100 ORGLA03G0014800 ORGLA03G0014900 ORGLA03G0015000 ORGLA03G0017200 ORGLA03G0019700 ORGLA03G0020300 ORGLA03G0020900 ORGLA03G0021300 ORGLA03G0021400 ORGLA03G0022900 ORGLA03G0023000 ORGLA03G0023100 ORGLA03G0023300 ORGLA03G0024700 ORGLA03G0025900 ORGLA03G0026300 ORGLA03G0026400 ORGLA03G0027700
ORGLA03G0029700 ORGLA03G0031000 ORGLA03G0031800 ORGLA03G0032300 ORGLA03G0033100 ORGLA03G0033500 ORGLA03G0033600 ORGLA03G0033800 ORGLA03G0033900 ORGLA03G0035600 ORGLA03G0036600 ORGLA03G0037300 ORGLA03G0037400 ORGLA03G0037800 ORGLA03G0038100 ORGLA03G0040200 ORGLA03G0041000 ORGLA03G0041800 ORGLA03G0042800 ORGLA03G0043500 ORGLA03G0044300 ORGLA03G0047300 ORGLA03G0048100 ORGLA03G0048300 ORGLA03G0048400

Regulon: ORGLA06G0057200 targets
